One subsystem of pAo_draft (panAsp-GEM), a genome-scale metabolic model of Aspergillus oryzae: 6 reactions and 10 genes.

reaction | equation | compartment | EC | gene rule | PMID
tryprostatin B,[reduced NADPH---hemoprotein reductase]:oxygen oxidoreductase (6-hydroxytryprostatin B-forming) | oxygen + [Reduced NADPH---hemoprotein reductase] + Tryprostatin B <-> H2O + [Oxidized NADPH---hemoprotein reductase] + 6-Hydroxytryprostatin B | cytoplasm | 1.14.14.118 | cluster_10095 | -
tryprostatin A,[reduced NADPH---hemoprotein reductase]:oxygen oxidoreductase | oxygen + [Reduced NADPH---hemoprotein reductase] + Tryprostatin A <-> 2 H2O + [Oxidized NADPH---hemoprotein reductase] + Fumitremorgin C | cytoplasm | 1.14.19.71 | cluster_14163 or cluster_3529 | -
S-adenosyl-L-methionine:6-hydroxytryprostatin B O-methyltransferase | S-adenosyl-L-methionine + 6-Hydroxytryprostatin B <-> S-adenosyl-L-homocysteine + Tryprostatin A | cytoplasm | 2.1.1.293 | cluster_10239 or cluster_10662 | -
fumitremorgin B,2-oxoglutarate:oxygen oxidoreductase (verruculogen-forming) | 2-oxoglutarate + 2 oxygen + Reduced acceptor + Fumitremorgin B <-> CO2 + H2O + succinate + Acceptor + Verruculogen | cytoplasm | 1.14.11.38 | cluster_13513 | -
OtherAsp_R10661 | 2 ATP + L-proline + L-tryptophan <-> 2 AMP + 2 diphosphate + Brevianamide F | cytoplasm | - | cluster_1 or cluster_20 or cluster_66 or cluster_7 | -
OtherAsp_R12436 | L-histidine + L-tryptophan <-> Histidyltryptophyldiketopiperazine | cytoplasm | 6.3.2.- | cluster_1 or cluster_20 or cluster_66 or cluster_7 | -

Genes: cluster_10095, cluster_14163, cluster_3529, cluster_13513, cluster_10239, cluster_10662, cluster_1, cluster_20, cluster_66, cluster_7

Subsystem: Staurosporine biosynthesis